Organism: Acetivibrio thermocellus ATCC 27405. Proteins placed by automatic annotation (unreviewed entries).

Member: thymidylate synthase (EC 2.1.1.45). Genes: thyA (Cthe_1227, A3DET0)
  dUMP + (6R)-5,10-methylene-5,6,7,8-tetrahydrofolate = 7,8-dihydrofolate + dTMP [RHEA:12104]

Pathway: dTTP biosynthesis (pyrimidine metabolism) in Acetivibrio thermocellus ATCC 27405.
